External stimuli response > symbiont > symbiosis signalling pathway > NSP1-NSP2 nodulation initiation complex
Lolium perenne, MapMan bin assignment (PLAZA 5.0)

Identifier: 26.10.1.6
Parent bin: External stimuli response > symbiont > symbiosis signalling pathway
Child terms with annotated genes: External stimuli response > symbiont > symbiosis signalling pathway > NSP1-NSP2 nodulation initiation complex > component NSP1 (1); External stimuli response > symbiont > symbiosis signalling pathway > NSP1-NSP2 nodulation initiation complex > component NSP2 (1)

External stimuli response > symbiont > symbiosis signalling pathway > NSP1-NSP2 nodulation initiation complex > component NSP1 (1):
- V3.Lp_chr4_0G17816

External stimuli response > symbiont > symbiosis signalling pathway > NSP1-NSP2 nodulation initiation complex > component NSP2 (1):
V3.Lp_chr4_0G22762
